One subsystem of AGORA2 Eisenbergiella tayi ERR1022439, a genome-scale metabolic model of Eisenbergiella tayi ERR1022439, version 2.01: 9 reactions and 9 genes.

- 2 Acetyl-CoA <-> Acetoacetyl-CoA + CoA in the cytosol. Acetyl Coenzyme A C-Acetyltransferase (EC 2.3.1.9), encoded by (ERR1022439.contigs.RAST.CDS.2115 or ERR1022439.contigs.RAST.CDS.1551) or (ERR1022439.contigs.RAST.CDS.2115 or ERR1022439.contigs.RAST.CDS.1551).
- chorismate + L-glutamine -> anthranilate + L-glutamate + H+ + Pyruvate in the cytosol. anthranilate synthase (EC 4.1.3.27), encoded by ERR1022439.contigs.RAST.CDS.1622 and ERR1022439.contigs.RAST.CDS.1621.
- anthranilate + 5-Phospho-alpha-D-ribose 1-diphosphate -> Diphosphate + N-(5-Phospho-D-ribosyl)anthranilate in the cytosol. anthranilate phosphoribosyltransferase (EC 2.4.2.18), encoded by ERR1022439.contigs.RAST.CDS.1620.
- N-(5-Phospho-D-ribosyl)anthranilate <-> 1-(2-Carboxyphenylamino)-1-deoxy-D-ribulose 5-phosphate in the cytosol. phosphoribosylanthranilate isomerase (EC 5.3.1.24), encoded by ERR1022439.contigs.RAST.CDS.1618.
- 1-(2-Carboxyphenylamino)-1-deoxy-D-ribulose 5-phosphate + H+ -> C-(3-Indolyl)-glycerol 3-phosphate + CO2 + H2O in the cytosol. indole-3-glycerol-phosphate synthase (EC 4.1.1.48), encoded by ERR1022439.contigs.RAST.CDS.1619.
- C-(3-Indolyl)-glycerol 3-phosphate + L-serine -> Glyceraldehyde 3-phosphate + H2O + L-tryptophan in the cytosol. tryptophan synthase (indoleglycerol phosphate) (EC 4.2.1.20), encoded by ERR1022439.contigs.RAST.CDS.1616 and ERR1022439.contigs.RAST.CDS.1617.
- C-(3-Indolyl)-glycerol 3-phosphate <-> Glyceraldehyde 3-phosphate + Indole in the cytosol. (1S,2R)-1-C-(indol-3-yl)glycerol 3-phosphate (EC 4.2.1.20), encoded by ERR1022439.contigs.RAST.CDS.1617 and ERR1022439.contigs.RAST.CDS.1616.
- Indole + L-serine -> H2O + L-tryptophan in the cytosol. tryptophan synthase (indole) (EC 4.2.1.122, 4.2.1.20), encoded by ERR1022439.contigs.RAST.CDS.1617 and ERR1022439.contigs.RAST.CDS.1616.
- chorismate + Ammonium -> anthranilate + H2O + H+ + Pyruvate in the cytosol. anthranilate synthase 2 (EC 4.1.3.27), encoded by ERR1022439.contigs.RAST.CDS.1621 and ERR1022439.contigs.RAST.CDS.1622.

Subsystem: Tryptophan metabolism